Vitamin B6 metabolism - Struthio camelus australis (South African ostrich)
KEGG pathway scam00750
Organism: Struthio camelus australis (South African ostrich) (Eukaryotes > Animals > Birds > Palaeognathae)
The steps and any description are KEGG's general ones. This genome's genes are matched to them by orthology.
Class: Metabolism > Metabolism of cofactors and vitamins

## Reactions
* Pyridoxine phosphate => Pyridoxal phosphate. Pyridoxine phosphate + Oxygen <=> Hydrogen peroxide + Pyridoxal phosphate (R00278, EC 1.4.3.5). Catalysed by pyridoxamine 5'-phosphate oxidase: PNPO (104144362).
* Pyridoxal => Pyridoxal phosphate. ATP + Pyridoxal <=> ADP + Pyridoxal phosphate (R00174, EC 2.7.1.35). Catalysed by pyridoxine kinase: PDXK (104147156).
* Pyridoxal phosphate => Pyridoxal. Pyridoxal phosphate + H2O <=> Pyridoxal + Orthophosphate (R00173, EC 3.1.3.74). Catalysed by pyridoxal phosphatase: PDXP (104137940); pyridoxal phosphate phosphatase PHOSPHO2: PHOSPHO2 (104138310).
* Pyridoxal => 4-Pyridoxate. Pyridoxal + Oxygen + H2O <=> 4-Pyridoxate + Hydrogen peroxide (R01709, EC 1.2.3.1). Catalysed by aldehyde oxidase: AOX1 (104150179), 104150187.
* Pyridoxine <=> Pyridoxal. Pyridoxine + Oxygen <=> Pyridoxal + Hydrogen peroxide (R01711, EC 1.4.3.5). Catalysed by pyridoxamine 5'-phosphate oxidase: PNPO.
* Pyridoxine => Pyridoxine phosphate. ATP + Pyridoxine <=> ADP + Pyridoxine phosphate (R01909, EC 2.7.1.35). Catalysed by pyridoxine kinase: PDXK.
* Pyridoxine phosphate => Pyridoxine. Pyridoxine + Orthophosphate <=> Pyridoxine phosphate + H2O (R01911, EC 3.1.3.74). Catalysed by pyridoxal phosphatase: PDXP; pyridoxal phosphate phosphatase PHOSPHO2: PHOSPHO2.
* Pyridoxamine phosphate => Pyridoxal phosphate. Pyridoxamine phosphate + H2O + Oxygen <=> Pyridoxal phosphate + Ammonia + Hydrogen peroxide (R00277, EC 1.4.3.5). Catalysed by pyridoxamine 5'-phosphate oxidase: PNPO.
* Pyridoxamine <=> Pyridoxal. Pyridoxamine + H2O + Oxygen <=> Pyridoxal + Ammonia + Hydrogen peroxide (R01710, EC 1.4.3.5). Catalysed by pyridoxamine 5'-phosphate oxidase: PNPO.
* Pyridoxamine => Pyridoxamine phosphate. ATP + Pyridoxamine <=> ADP + Pyridoxamine phosphate (R02493, EC 2.7.1.35). Catalysed by pyridoxine kinase: PDXK.
* Pyridoxamine phosphate => Pyridoxamine. Pyridoxamine + Orthophosphate <=> Pyridoxamine phosphate + H2O (R02494, EC 3.1.3.74). Catalysed by pyridoxal phosphatase: PDXP; pyridoxal phosphate phosphatase PHOSPHO2: PHOSPHO2.
